One subsystem of Gut microbiome atlas model msp_0508, a genome-scale metabolic model of unclassified Bacteroidales (metagenomic species pangenome msp_0508): 11 reactions.
The model file names no subsystems; reactions are grouped by the subsystem or pathway that their identifiers have in BiGG, VMH, KEGG or MetaCyc, so a group may be only a fragment of its pathway.

1. L-Phenylalanine:2-oxoglutarate aminotransferase, EC 2.6.1.1, 2.6.1.1, 2.6.1.9, 2.6.1.5, 2.6.1.57, 2.6.1.58, 2.6.1.9
   2-Oxoglutarate + L-Phenylalanine <-> L-Glutamate + Phenylpyruvate  (cytosol)

2. 4-hydroxy-2-oxopentanoate pyruvate-lyase, EC 4.1.3.39
   Pyruvate + Acetaldehyde <-> 4-Hydroxy-2-oxovalerate  (cytosol)

3. Phenylpyruvate keto-enol-isomerase, EC 5.3.2.1
   enol-Phenylpyruvate -> Phenylpyruvate  (cytosol)

4. S-Adenosyl-L-methionine:caffeoyl-CoA 3-O-methyltransferase, EC 2.1.1.104
   S-Adenosyl-L-methionine + Caffeoyl-CoA -> S-Adenosyl-homocysteine + H+ + Feruloyl-CoA  (cytosol)

5. Phenylpropanoate:NAD+ delta2-oxidoreductase, EC 1.3.1.31
   NADH + H+ + (E)-Cinnamate -> NAD + Phenylpropanoate  (cytosol)

6. Phenylacetaldehyde:NAD+ oxidoreductase, EC 1.2.1.39, 1.2.1.5
   NADH + H+ + PACT -> H2O + NAD + alpha-Tolualdehyde  (cytosol)

7. Aldehyde:NADP+ oxidoreductase, EC 1.2.1.5
   NADPH + H+ + PACT -> H2O + NADP + alpha-Tolualdehyde  (cytosol)

8. Phenylacetate:CoA ligase, EC 6.2.1.30
   ATP + CoA + PACT -> PPi + AMP + Phenylacetyl-CoA  (cytosol)

9. 2-oxopent-4-enoate hydratase, EC 4.2.1.80
   H2O + Oxopent-4-enoate -> 4-Hydroxy-2-oxovalerate  (cytosol)

10. (S)-3-hydroxyacyl-CoA:NAD+ oxidoreductase, EC 1.1.1.35
   NADH + H+ + 3-Oxoadipyl-CoA -> NAD + (3S)-3-Hydroxyadipyl-CoA  (cytosol)

11. (3S)-3-hydroxyacyl-CoA hydro-lyase, EC 4.2.1.17
   H2O + 5-Carboxy-2-pentenoyl-CoA -> (3S)-3-Hydroxyadipyl-CoA  (cytosol)

Subsystem: Phenylalanine metabolism